Organism: Davidia involucrata
Source: MapMan bin assignment (PLAZA 5.0)

Genes assigned to this bin (1):
- Dinv11106

MapMan bin: Coenzyme metabolism > tetrapyrrol biosynthesis > protoporphyrin IX formation > coproporphyrinogen III oxidase activities > oxygen-independent coproporphyrinogen III oxidase (HemN)
Identifier: 7.12.4.2.2
Parent bin: Coenzyme metabolism > tetrapyrrol biosynthesis > protoporphyrin IX formation > coproporphyrinogen III oxidase activities
